Murein Biosynthesis in Chlorobium ferrooxidans DSM 13031
Subsystem of EMBL GEMs Chlorobium ferrooxidans DSM 13031, a genome-scale metabolic model of Chlorobium ferrooxidans DSM 13031. It holds 9 reactions and 4 genes.
The model file names no subsystems; reactions are grouped by the subsystem or pathway that their identifiers have in BiGG, VMH, KEGG or MetaCyc, so a group may be only a fragment of its pathway.

reaction | equation | compartment | EC | gene rule | PMID
Murein D,D-carboxypeptidase (murein5p3p) (periplasm) | H2O + Two linked disacharide pentapeptide and tripeptide murein units (uncrosslinked, middle of chain) -> D-Alanine + Two linked disacharide tetrapeptide and tripeptide murein units (uncrosslinked, middle of chain) | periplasm | 3.4.16.4 | - | -
Murein polymerizing transglycosylase | 2 Undecaprenyl-diphospho-N-acetylmuramoyl-(N-acetylglucosamine)-L-ala-D-glu-meso-2,6-diaminopimeloyl-D-ala-D-ala [cytosol] -> 2 H+ [cytosol] + 2 Undecaprenyl diphosphate [cytosol] + Two linked disacharide pentapeptide murein units (uncrosslinked, middle of chain) [periplasm] | several | - | WP_006365648.1 or WP_006366106.1 or WP_006367068.1 | -
Murein crosslinking transpeptidase 1A:(A2pm->D-ala) (periplasm) | Two linked disacharide pentapeptide murein units (uncrosslinked, middle of chain) -> D-Alanine + Two disacharide linked murein units, pentapeptide crosslinked tetrapeptide (A2pm->D-ala) (middle of chain) | periplasm | - | WP_006366106.1 or WP_006366411.1 | -
Murein D,D-carboxypeptidase (murein5px4p) (periplasm) | H2O + Two disacharide linked murein units, pentapeptide crosslinked tetrapeptide (A2pm->D-ala) (middle of chain) -> D-Alanine + Two disacharide linked murein units, tetrapeptide corsslinked tetrapeptide (A2pm->D-ala) (middle of chain) | periplasm | 3.4.16.4 | - | -
Murein crosslinking transpeptidase 1B:(A2pm->A2pm) (periplasm) | Two linked disacharide pentapeptide murein units (uncrosslinked, middle of chain) -> D-Alanyl-D-alanine + Two disacharide linked murein units, pentapeptide corsslinked tripeptide (A2pm->A2pm) (middle of chain) | periplasm | - | WP_006366106.1 or WP_006366411.1 | -
Murein L,D-carboxypeptidase (murein5px3p) (periplasm) | H2O + Two disacharide linked murein units, pentapeptide corsslinked tripeptide (A2pm->A2pm) (middle of chain) -> D-Alanyl-D-alanine + Two disacharide linked murein units, tripeptide crosslinked tripeptide (A2pm->A2pm) (middle of chain) | periplasm | 3.4.17.13 | - | -
Murein polymerizing transglycosylase 2 (three linked units) | Undecaprenyl-diphospho-N-acetylmuramoyl-(N-acetylglucosamine)-L-ala-D-glu-meso-2,6-diaminopimeloyl-D-ala-D-ala [cytosol] + Two linked disacharide pentapeptide murein units (uncrosslinked, middle of chain) [periplasm] -> H+ [cytosol] + Undecaprenyl diphosphate [cytosol] + Three linked disacharide pentapeptide murein units (uncrosslinked, middle of chain) [periplasm] | several | - | WP_006365648.1 or WP_006366106.1 | -
Murein crosslinking transpeptidase 1A:(A2pm->D-ala) (periplasm) | Three linked disacharide pentapeptide murein units (uncrosslinked, middle of chain) -> 2 D-Alanine + Three disacharide linked murein units (pentapeptide crosslinked tetrapeptide (A2pm->D-ala) tetrapeptide corsslinked tetrapeptide (A2pm->D-ala)) (middle of chain) | periplasm | - | WP_006366106.1 or WP_006366411.1 | -
Murein D,D-carboxypeptidase (murein5px4px4p) (periplasm) | H2O + Three disacharide linked murein units (pentapeptide crosslinked tetrapeptide (A2pm->D-ala) tetrapeptide corsslinked tetrapeptide (A2pm->D-ala)) (middle of chain) -> D-Alanine + Three disacharide linked murein units (tetrapeptide crosslinked tetrapeptide (A2pm->D-ala) & tetrapeptide corsslinked tetrapeptide (A2pm->D-ala)) (middle of chain) | periplasm | 3.4.16.4 | - | -